Starch and sucrose metabolism in unclassified Evtepia (metagenomic species pangenome msp_1091)
Subsystem of Gut microbiome atlas model msp_1091, a genome-scale metabolic model of unclassified Evtepia (metagenomic species pangenome msp_1091). It holds 3 reactions.
The model file names no subsystems; reactions are grouped by the subsystem or pathway that their identifiers have in BiGG, VMH, KEGG or MetaCyc, so a group may be only a fragment of its pathway.

1. beta-D-Glucoside glucohydrolase (rxn00020), EC 3.2.1.21
   H2O + CELB → 2 beta-D-Glucose  (cytosol)

2. 1,4-beta-D-Glucan glucohydrolase (rxn00222), EC 3.2.1.74, 3.2.1.21
   H2O + CELB → 2 D-Glucose  (cytosol)

3. D-Glucoside glucohydrolase (rxn06403), EC 3.2.1.21
   H2O + D-Glucoside → D-Glucose + ROH  (cytosol)